Organism: Jiella pacifica. Proteins placed by automatic annotation (unreviewed entries).

Other members. Genes: efp (GTK09_13170, A0A6N9T8Z9)

Pathway: polypeptide chain elongation (protein biosynthesis) in Jiella pacifica.
